Organism: Egibacter rhizosphaerae. Proteins placed by automatic annotation (unreviewed entries).

Member: apolipoprotein N-acyltransferase (EC 2.3.1.269). Genes: lnt (ER308_20465, A0A411YKI7)
  N-terminal S-1,2-diacyl-sn-glyceryl-L-cysteinyl-[lipoprotein] + a glycerophospholipid = N-acyl-S-1,2-diacyl-sn-glyceryl-L-cysteinyl-[lipoprotein] + a 2-acyl-sn-glycero-3-phospholipid + H(+) [RHEA:48228]

Pathway: lipoprotein biosynthesis (N-acyl transfer) (protein modification) in Egibacter rhizosphaerae.
